# Nutrient uptake > nitrogen assimilation > nitrate uptake system > nitrate transporter (NRT2)

Organism: Cucumis sativus L.
Source: MapMan bin assignment (PLAZA 5.0)

Genes assigned to this bin (3):
- CsaV3_1G013360
- CsaV3_5G031350
- CsaV3_1G013370

Identifier: 25.1.2.5
Parent bin: Nutrient uptake > nitrogen assimilation > nitrate uptake system
